L-arginine biosynthesis in Niabella ginsenosidivorans

Class: Amino-acid biosynthesis. Proteins placed by automatic annotation (unreviewed entries).

Sub-pathway: N(2)-acetyl-L-ornithine from L-glutamate
Step 2 of 4: acetylglutamate kinase (EC 2.7.2.8). Genes: argB (A8C56_00005, A0A1A9IAK6)
  N-acetyl-L-glutamate + ATP = N-acetyl-L-glutamyl 5-phosphate + ADP [RHEA:14629]
Step 3 of 4: N-acetyl-gamma-glutamyl-phosphate reductase (EC 1.2.1.38). Genes: argC (A8C56_15920, A0A1A9I6D2)
  N-acetyl-L-glutamate 5-semialdehyde + phosphate + NADP(+) = N-acetyl-L-glutamyl 5-phosphate + NADPH + H(+) [RHEA:21588]

Sub-pathway: carbamoyl phosphate from bicarbonate
Step 1 of 1: carbamoyl-phosphate synthase (glutamine-hydrolyzing) (EC 6.3.5.5). Genes: carA (A8C56_06985, A0A1A9HZC3)
  hydrogencarbonate + L-glutamine + 2 ATP + H2O = carbamoyl phosphate + L-glutamate + 2 ADP + phosphate + 2 H(+) [RHEA:18633]
  L-glutamine + H2O = L-glutamate + NH4(+) [RHEA:15889]

Sub-pathway: L-arginine from L-ornithine and carbamoyl phosphate
Step 3 of 3: argininosuccinate lyase (EC 4.3.2.1). Genes: argH (A8C56_23775, A0A1A9IA40)
  2-(N(omega)-L-arginino)succinate = fumarate + L-arginine [RHEA:24020]

Not placed at a step:
Member: N-succinylornithine carbamoyltransferase (EC 2.1.3.11). Genes: argF' (A8C56_00015, A0A1A9HYM2)
  N(2)-succinyl-L-ornithine + carbamoyl phosphate = N(2)-succinyl-L-citrulline + phosphate + H(+) [RHEA:25884]
Other members. Genes: A8C56_15910 (A0A1A9I5C0)
